One subsystem of AGORA2 Enhydrobacter aerosaccus ATCC 27094, a genome-scale metabolic model of Enhydrobacter aerosaccus ATCC 27094, version 2.01: 16 reactions and 10 genes.

1. L-fucose isomerase, EC 5.3.1.25
   L-fucose <=> L-fuculose  (cytosol)

2. L-fuculokinase, EC 2.7.1.51
   ATP + L-fuculose => ADP + L-Fuculose 1-phosphate + H+  (cytosol)

3. L-fuculose 1-phosphate aldolase, EC 4.1.2.17
   L-Fuculose 1-phosphate <=> Dihydroxyacetone phosphate + (S)-lactaldehyde  (cytosol)

4. Rhamnulose-1-phosphate aldolase, EC 4.1.2.19
   L-Rhamnulose 1-phosphate <=> Dihydroxyacetone phosphate + (S)-lactaldehyde  (cytosol)

5. Hexokinase (D-Mannose:ATP), EC 2.7.1.1, 2.7.1.7
   ATP + D-Mannose => ADP + H+ + D-Mannose 6-phosphate  (cytosol)

6. Mannose-6-Phosphate Isomerase, EC 5.3.1.8
   D-Mannose 6-phosphate <=> D-Fructose 6-phosphate  (cytosol)
   Genes: Enhydrobacter_aerosaccus_ATCC_27094__.RAST.CDS.4561

7. D-Fructose-6-phosphate D-erythrose-4-phosphate-lyase, EC 4.1.2.22
   D-Fructose 6-phosphate + phosphate => Acetyl phosphate + D-Erythrose 4-phosphate + H2O  (cytosol)
   Genes: Enhydrobacter_aerosaccus_ATCC_27094__.RAST.CDS.1142

8. Phosphomannomutase, EC 5.4.2.8
   D-Mannose 1-phosphate <=> D-Mannose 6-phosphate  (cytosol)
   Genes: Enhydrobacter_aerosaccus_ATCC_27094__.RAST.CDS.5242

9. Mannose-1-Phosphate Guanylyltransferase (GDP), EC 2.7.7.22
   GDP + H+ + D-Mannose 1-phosphate => GDP-alpha-D-mannose(2-) + phosphate  (cytosol)
   Genes: Enhydrobacter_aerosaccus_ATCC_27094__.RAST.CDS.3296 or Enhydrobacter_aerosaccus_ATCC_27094__.RAST.CDS.4562

10. GDP-D-Mannose Dehydratase, EC 4.2.1.47
   GDP-alpha-D-mannose(2-) => GDP-4-dehydro-6-deoxy-alpha-D-mannose(2-) + H2O  (cytosol)
   Genes: Enhydrobacter_aerosaccus_ATCC_27094__.RAST.CDS.4566 or Enhydrobacter_aerosaccus_ATCC_27094__.RAST.CDS.3477

11. GDP-L-Fucose Synthase, EC 1.1.1.271
   GDP-4-dehydro-6-deoxy-alpha-D-mannose(2-) + H+ + NADPH => GDP-L-fucose(2-) + NADP+  (cytosol)
   Genes: Enhydrobacter_aerosaccus_ATCC_27094__.RAST.CDS.3478

12. L-rhamnose isomerase, EC 5.3.1.14
   L-Rhamnose <=> L-Rhamnulose  (cytosol)

13. rhamnulokinase, EC 2.7.1.5
   ATP + L-Rhamnulose => ADP + H+ + L-Rhamnulose 1-phosphate  (cytosol)

14. D-Sorbitol Dehydrogenase (D-Fructose Producing), EC 1.1.1.14, 1.1.1.15
   NAD+ + D-glucitol => D-Fructose + H+ + NADH  (cytosol)
   Genes: Enhydrobacter_aerosaccus_ATCC_27094__.RAST.CDS.3711

15. Hexokinase (D-Fructose:ATP), EC 2.7.1.1, 2.7.1.4
   ATP + D-Fructose => ADP + D-Fructose 6-phosphate + H+  (cytosol)
   Genes: Enhydrobacter_aerosaccus_ATCC_27094__.RAST.CDS.1531

16. D-Sorbitol oxidoreductase
   NADP+ + D-glucitol <=> H+ + NADPH + L-Sorbose  (cytosol)

Genes: Enhydrobacter_aerosaccus_ATCC_27094__.RAST.CDS.1142, Enhydrobacter_aerosaccus_ATCC_27094__.RAST.CDS.3478, Enhydrobacter_aerosaccus_ATCC_27094__.RAST.CDS.4566, Enhydrobacter_aerosaccus_ATCC_27094__.RAST.CDS.3477, Enhydrobacter_aerosaccus_ATCC_27094__.RAST.CDS.1531, Enhydrobacter_aerosaccus_ATCC_27094__.RAST.CDS.3296, Enhydrobacter_aerosaccus_ATCC_27094__.RAST.CDS.4562, Enhydrobacter_aerosaccus_ATCC_27094__.RAST.CDS.4561, Enhydrobacter_aerosaccus_ATCC_27094__.RAST.CDS.5242, Enhydrobacter_aerosaccus_ATCC_27094__.RAST.CDS.3711

Subsystem: Fructose and mannose metabolism